Organism: Salipiger bermudensis HTCC2601. Proteins placed by automatic annotation (unreviewed entries).

Other members. Genes: acpP (R2601_24275, Q0FKC4)

Pathway: KDO(2)-lipid A biosynthesis (glycolipid biosynthesis) in Salipiger bermudensis HTCC2601.
